Organism: Schrenkiella parvula
Source: MapMan bin assignment (PLAZA 5.0)

NAD-dependent (2):
Sp3g03090, Sp1g11910

NADP-dependent (1):
Sp4g03260

MapMan bin: Cellular respiration > glycolysis > cytosolic glycolysis > glyceraldehyde 3-phosphate dehydrogenase activities
Identifier: 2.1.1.4
Parent bin: Cellular respiration > glycolysis > cytosolic glycolysis
Child terms with annotated genes: Cellular respiration > glycolysis > cytosolic glycolysis > glyceraldehyde 3-phosphate dehydrogenase activities > NAD-dependent glyceraldehyde 3-phosphate dehydrogenase (2); Cellular respiration > glycolysis > cytosolic glycolysis > glyceraldehyde 3-phosphate dehydrogenase activities > NADP-dependent glyceraldehyde 3-phosphate dehydrogenase (1)
